# Galactose metabolism - Polaribacter vadi
KEGG pathway pob00052
Organism: Polaribacter vadi (Prokaryotes > Bacteria > Bacteroidota > Polaribacter)
Derived from the reference map by orthology, which does not show that the pathway is active here.
Class: Metabolism > Carbohydrate metabolism

Galactose degradation, Leloir pathway, galactose => alpha-D-glucose-1P (module M00632, complete in this genome):
(1) D-Galactose <=> alpha-D-Galactose (R10619, EC 5.1.3.3). Catalysed by aldose 1-epimerase: LPB03_06570, LPB03_14160.
(2) alpha-D-Galactose => alpha-D-Galactose 1-phosphate. ATP + alpha-D-Galactose <=> ADP + alpha-D-Galactose 1-phosphate (R01092, EC 2.7.1.6). Catalysed by galactokinase: LPB03_14165.
(3) alpha-D-Galactose 1-phosphate + UDP-glucose <=> UDP-alpha-D-galactose + D-Glucose 1-phosphate. UDP-glucose + alpha-D-Galactose 1-phosphate <=> D-Glucose 1-phosphate + UDP-alpha-D-galactose (R00955, EC 2.7.7.12). Catalysed by UDPglucose--hexose-1-phosphate uridylyltransferase: LPB03_14170.
(4) UDP-alpha-D-galactose <=> UDP-glucose. UDP-glucose <=> UDP-alpha-D-galactose (R00291, EC 5.1.3.2). Catalysed by UDP-glucose 4-epimerase: LPB03_02375, LPB03_14545.

Further reactions:
D-Tagatose 6-phosphate <=> D-Tagatose 1,6-bisphosphate. D-Tagatose 6-phosphate + ATP <=> D-Tagatose 1,6-bisphosphate + ADP (R03236, EC 2.7.1.11). Catalysed by 6-phosphofructokinase 1: LPB03_03625.
D-Tagatose 6-phosphate <=> D-Tagatose 1,6-bisphosphate. CTP + D-Tagatose 6-phosphate <=> CDP + D-Tagatose 1,6-bisphosphate (R03237, EC 2.7.1.11). Catalysed by 6-phosphofructokinase 1: LPB03_03625.
D-Tagatose 6-phosphate <=> D-Tagatose 1,6-bisphosphate. UTP + D-Tagatose 6-phosphate <=> UDP + D-Tagatose 1,6-bisphosphate (R03238, EC 2.7.1.11). Catalysed by 6-phosphofructokinase 1: LPB03_03625.
D-Tagatose 6-phosphate <=> D-Tagatose 1,6-bisphosphate. ITP + D-Tagatose 6-phosphate <=> IDP + D-Tagatose 1,6-bisphosphate (R03239, EC 2.7.1.11). Catalysed by 6-phosphofructokinase 1: LPB03_03625.
D-Galactose <=> D-Tagatose (R13545, EC 5.3.1.4). Catalysed by L-arabinose isomerase: LPB03_06565.
Lactose => alpha-D-Glucose + D-Galactose. Lactose + H2O <=> alpha-D-Glucose + D-Galactose (R01678, EC 3.2.1.23). Catalysed by beta-galactosidase: LPB03_05605, LPB03_10335, LPB03_10470.
Galactan => D-Galactose. Galactan + H2O <=> D-Galactose + Galactan (R01105, EC 3.2.1.23). Catalysed by beta-galactosidase: LPB03_05605, LPB03_10335, LPB03_10470.
alpha-D-Galactosyl-(1->3)-1D-myo-inositol <=> D-Galactose + myo-Inositol. alpha-D-Galactosyl-(1->3)-1D-myo-inositol + H2O <=> myo-Inositol + D-Galactose (R01194, EC 3.2.1.22). Catalysed by alpha-galactosidase: LPB03_10260.
Raffinose => Sucrose. Raffinose + H2O <=> D-Galactose + Sucrose (R01103, EC 3.2.1.22). Catalysed by alpha-galactosidase: LPB03_10260.
Sucrose => D-Glucose + D-Fructose. Sucrose + H2O <=> D-Fructose + D-Glucose (R00801, EC 3.2.1.20). Catalysed by alpha-glucosidase: LPB03_07530.
Melibiose => D-Galactose + D-Glucose. Melibiose + H2O <=> D-Galactose + D-Glucose (R01101, EC 3.2.1.22). Catalysed by alpha-galactosidase: LPB03_10260.
Stachyose => D-Galactose + Raffinose. Stachyose + H2O <=> Raffinose + D-Galactose (R03634, EC 3.2.1.22). Catalysed by alpha-galactosidase: LPB03_10260.
D-Gal alpha 1->6D-Gal alpha 1->6D-Glucose => Melibiose + D-Galactose. D-Gal alpha 1->6D-Gal alpha 1->6D-Glucose + H2O <=> D-Galactose + Melibiose (R05549, EC 3.2.1.22). Catalysed by alpha-galactosidase: LPB03_10260.
D-Glucose 1-phosphate <=> alpha-D-Glucose 6-phosphate (R00959, EC 5.4.2.2). Catalysed by phosphoglucomutase: LPB03_16060.
3-beta-D-Galactosyl-sn-glycerol <=> Glycerol + D-Galactose. 3-beta-D-Galactosyl-sn-glycerol + H2O <=> D-Galactose + Glycerol (R01104, EC 3.2.1.22). Catalysed by alpha-galactosidase: LPB03_10260.
Epimelibiose <=> D-Mannose + D-Galactose. Epimelibiose + H2O <=> D-Mannose + D-Galactose (R01329, EC 3.2.1.22). Catalysed by alpha-galactosidase: LPB03_10260.
Melibiitol <=> D-Sorbitol + D-Galactose. Melibiitol + H2O <=> D-Sorbitol + D-Galactose (R02926, EC 3.2.1.22). Catalysed by alpha-galactosidase: LPB03_10260.

Compounds on the reference map, across all species:
UDP-glucose; D-Glucose; UDP-alpha-D-galactose; D-Fructose 6-phosphate; Sucrose; D-Fructose; D-Glucose 1-phosphate; Glycerone phosphate; Glycerol; D-Glyceraldehyde 3-phosphate; D-Galactose; myo-Inositol; D-Mannose; Lactose; alpha-D-Glucose; alpha-D-Galactose 1-phosphate; Raffinose; D-Glyceraldehyde; alpha-D-Glucose 6-phosphate; D-Sorbitol; D-Tagatose; D-Galactonate; alpha-D-Galactose; D-Tagatose 6-phosphate; D-Galactose 6-phosphate; N-Acetyl-D-galactosamine; 2-Dehydro-3-deoxy-D-galactonate; alpha-D-Galactosyl-(1->3)-1D-myo-inositol; 2-Dehydro-3-deoxy-6-phospho-D-galactonate; Stachyose; Galactitol; D-Galactosamine; D-Galactono-1,5-lactone; D-Galactono-1,4-lactone; UDP-alpha-D-galactofuranose; D-Tagatose 1,6-bisphosphate; Lactose 6'-phosphate; Melibiitol; Epimelibiose; 3-beta-D-Galactosyl-sn-glycerol; Melibiose; D-Gal alpha 1->6D-Gal alpha 1->6D-Glucose; Galactan; Galactitol 1-phosphate; N-Acetyl-D-galactosamine 6-phosphate; D-Galactosamine 6-phosphate

Modules complete in this genome:
Galactose degradation, Leloir pathway, galactose => alpha-D-glucose-1P (M00632)
UDP-Gal biosynthesis, Gal => UDP-Gal (M00554)

Related pathways:
Glycolysis / Gluconeogenesis; Pentose phosphate pathway; Pentose and glucuronate interconversions; Fructose and mannose metabolism; Amino sugar and nucleotide sugar metabolism
